IMP biosynthesis via salvage pathway in Rhizobium subbaraonis

Class: Purine metabolism. Proteins placed by automatic annotation (unreviewed entries).

Sub-pathway: IMP from hypoxanthine
Step 1 of 1: hypoxanthine phosphoribosyltransferase (EC 2.4.2.8). Genes: SAMN05892877_111201 (A0A285UPF0)
  IMP + diphosphate = hypoxanthine + 5-phospho-alpha-D-ribose 1-diphosphate [RHEA:17973]
  GMP + diphosphate = guanine + 5-phospho-alpha-D-ribose 1-diphosphate [RHEA:25424]
